Tetrahydrofolate interconversion in Pseudomonas laurylsulfatiphila

Class: One-carbon metabolism. Proteins placed by automatic annotation (unreviewed entries).

Member: glycine hydroxymethyltransferase (EC 2.1.2.1). Genes: glyA (CD175_28515, A0A2S6FDS1), glyA (CD175_18640, A0A2S6FHG2), glyA (CD175_08015, A0A2S6FPV0), glyA (CD175_03820, A0A2S6FSV7)
  (6R)-5,10-methylene-5,6,7,8-tetrahydrofolate + glycine + H2O = (6S)-5,6,7,8-tetrahydrofolate + L-serine [RHEA:15481]
Member: methylenetetrahydrofolate reductase (NADH) (EC 1.5.1.54); methylenetetrahydrofolate reductase [NAD(P)H] (EC 1.5.1.20). Genes: metF (CD175_19050, A0A2S6FHP8)
  (6S)-5-methyl-5,6,7,8-tetrahydrofolate + NAD(+) = (6R)-5,10-methylene-5,6,7,8-tetrahydrofolate + NADH + H(+) [RHEA:19821]
Member: methenyltetrahydrofolate cyclohydrolase (EC 3.5.4.9); methylenetetrahydrofolate dehydrogenase (NADP(+)) (EC 1.5.1.5). Genes: folD (CD175_08105, A0A2S6FPU9), folD (CD175_04565, A0A2S6FTA1)
  (6R)-5,10-methenyltetrahydrofolate + H2O = (6R)-10-formyltetrahydrofolate + H(+) [RHEA:23700]
  (6R)-5,10-methylene-5,6,7,8-tetrahydrofolate + NADP(+) = (6R)-5,10-methenyltetrahydrofolate + NADPH [RHEA:22812]
